cholesterol biosynthesis I in Heterosigma akashiwo
Subsystem of 16bestgem Heterosigma akashiwo, a genome-scale metabolic model of Heterosigma akashiwo. It holds 4 reactions and 8 genes.

1. 14-demethyllanosterol Δ14 reductase (RXN66-306)
   4,4-dimethyl-5-α-cholesta-8,14,24-trien-3-β-ol + NADPH + H+ → 14-demethyllanosterol + NADP+  (cytosol)
   Genes: (H_akashiwo_Contig2208_11_1) or (H_akashiwo_Contig91_12_1)

2. lanosterol D24-reductase (RXN66-321)
   5α-cholesta-7,24-dien-3β-ol + NADPH + H+ → lathosterol + NADP+  (cytosol)
   Genes: (H_akashiwo_Contig1329_3_1) or (H_akashiwo_Contig3196_7_1) or (H_akashiwo_Contig2613_8_1)

3. 5alpha-cholest-7-en-3beta-ol, NADH:oxygen 5-oxidoreductase (1.14.21.6-RXN)
   lathosterol + 2 a ferrocytochrome b5 + dioxygen + 2 H+ → 7-dehydrocholesterol + 2 a ferricytochrome b5 + 2 H2O  (cytosol)
   Genes: H_akashiwo_Contig2558_7_1

4. Cholesterol:NADP+ delta7-oxidoreductase (RXN66-323)
   7-dehydrocholesterol + NADPH + H+ → cholesterol + NADP+  (cytosol)
   Genes: (H_akashiwo_Contig1477_11_2) or (H_akashiwo_Contig3203_2_1)